A KEGG organism pathway
Organism: Salinimonas iocasae (Prokaryotes > Bacteria > other Gammaproteobacteria > Salinimonas)
Genes are placed on KEGG's reference pathway by orthology. The organism may not use every step.

## Reaction sequence 1
1. L-Leucine <=> 4-Methyl-2-oxopentanoate. L-Leucine + 2-Oxoglutarate <=> 4-Methyl-2-oxopentanoate + L-Glutamate (R01090, EC 2.6.1.42). Catalysed by branched-chain amino acid aminotransferase: FBQ74_16885.
2. 4-Methyl-2-oxopentanoate + Enzyme N6-(lipoyl)lysine => [Dihydrolipoyllysine-residue (2-methylpropanoyl)transferase] S-(3-methylbutanoyl)dihydrolipoyllysine. 4-Methyl-2-oxopentanoate + Thiamin diphosphate <=> 3-Methyl-1-hydroxybutyl-ThPP + CO2 (R07601, EC 1.2.4.4). Catalysed by 2-oxoisovalerate dehydrogenase E1 component subunit alpha: FBQ74_08370; 2-oxoisovalerate dehydrogenase E1 component subunit beta: FBQ74_08365. Then: 3-Methyl-1-hydroxybutyl-ThPP + Enzyme N6-(lipoyl)lysine <=> [Dihydrolipoyllysine-residue (2-methylpropanoyl)transferase] S-(3-methylbutanoyl)dihydrolipoyllysine + Thiamin diphosphate (R07602, EC 1.2.4.4). Catalysed by 2-oxoisovalerate dehydrogenase E1 component subunit alpha: FBQ74_08370; 2-oxoisovalerate dehydrogenase E1 component subunit beta: FBQ74_08365.
3. [Dihydrolipoyllysine-residue (2-methylpropanoyl)transferase] S-(3-methylbutanoyl)dihydrolipoyllysine => 3-Methylbutanoyl-CoA + Enzyme N6-(dihydrolipoyl)lysine. 3-Methylbutanoyl-CoA + Enzyme N6-(dihydrolipoyl)lysine <=> CoA + [Dihydrolipoyllysine-residue (2-methylpropanoyl)transferase] S-(3-methylbutanoyl)dihydrolipoyllysine (R04097, EC 2.3.1.168). Catalysed by 2-oxoisovalerate dehydrogenase E2 component (dihydrolipoyl transacylase): FBQ74_08360.
4. Enzyme N6-(dihydrolipoyl)lysine => Enzyme N6-(lipoyl)lysine. Enzyme N6-(dihydrolipoyl)lysine + NAD+ <=> Enzyme N6-(lipoyl)lysine + NADH + H+ (R07618, EC 1.8.1.4). Catalysed by dihydrolipoyl dehydrogenase: lpdA (FBQ74_04535).
5. From the product of step 3: 3-Methylbutanoyl-CoA => 3-Methylcrotonyl-CoA. 3-Methylbutanoyl-CoA + FAD <=> 3-Methylcrotonyl-CoA + FADH2 (R04095, EC 1.3.8.4, 1.3.8.7). Catalysed by acyl-CoA dehydrogenase: FBQ74_07000; isovaleryl-CoA dehydrogenase: FBQ74_10050.
6. 3-Methylcrotonyl-CoA => 3-Methylglutaconyl-CoA. ATP + 3-Methylcrotonyl-CoA + HCO3- <=> ADP + Orthophosphate + 3-Methylglutaconyl-CoA (R04138, EC 6.4.1.4). Catalysed by 3-methylcrotonyl-CoA carboxylase alpha subunit: FBQ74_10065; 3-methylcrotonyl-CoA carboxylase beta subunit: FBQ74_10055.
7. 3-Methylglutaconyl-CoA <=> (S)-3-Hydroxy-3-methylglutaryl-CoA. (S)-3-Hydroxy-3-methylglutaryl-CoA <=> 3-Methylglutaconyl-CoA + H2O (R02085, EC 4.2.1.18). Catalysed by methylglutaconyl-CoA hydratase: FBQ74_10060.
8. (S)-3-Hydroxy-3-methylglutaryl-CoA => Acetoacetate. (S)-3-Hydroxy-3-methylglutaryl-CoA <=> Acetyl-CoA + Acetoacetate (R01360, EC 4.1.3.4). Catalysed by hydroxymethylglutaryl-CoA lyase: FBQ74_10070.

## Further reactions
- L-Leucine <=> 4-Methyl-2-oxopentanoate. L-Leucine + H2O + NAD+ <=> 4-Methyl-2-oxopentanoate + Ammonia + NADH + H+ (R01088, EC 1.4.1.9). Catalysed by leucine dehydrogenase: FBQ74_12265.
- 3-Methyl-2-oxobutanoic acid + Thiamin diphosphate => 2-Methyl-1-hydroxypropyl-ThPP. 3-Methyl-2-oxobutanoic acid + Thiamin diphosphate <=> 2-Methyl-1-hydroxypropyl-ThPP + CO2 (R07599, EC 1.2.4.4). Catalysed by 2-oxoisovalerate dehydrogenase E1 component subunit alpha: FBQ74_08370; 2-oxoisovalerate dehydrogenase E1 component subunit beta: FBQ74_08365.
- 2-Methyl-1-hydroxypropyl-ThPP + Enzyme N6-(lipoyl)lysine <=> [Dihydrolipoyllysine-residue (2-methylpropanoyl)transferase] S-(2-methylpropanoyl)dihydrolipoyllysine + Thiamin diphosphate (R07600, EC 1.2.4.4). Catalysed by 2-oxoisovalerate dehydrogenase E1 component subunit alpha: FBQ74_08370; 2-oxoisovalerate dehydrogenase E1 component subunit beta: FBQ74_08365.
- (S)-3-Methyl-2-oxopentanoic acid + Thiamin diphosphate => 2-Methyl-1-hydroxybutyl-ThPP. (S)-3-Methyl-2-oxopentanoic acid + Thiamin diphosphate <=> 2-Methyl-1-hydroxybutyl-ThPP + CO2 (R07603, EC 1.2.4.4). Catalysed by 2-oxoisovalerate dehydrogenase E1 component subunit alpha: FBQ74_08370; 2-oxoisovalerate dehydrogenase E1 component subunit beta: FBQ74_08365.
- Enzyme N6-(lipoyl)lysine + 2-Methyl-1-hydroxybutyl-ThPP => [Dihydrolipoyllysine-residue (2-methylpropanoyl)transferase] S-(2-methylbutanoyl)dihydrolipoyllysine + Thiamin diphosphate. 2-Methyl-1-hydroxybutyl-ThPP + Enzyme N6-(lipoyl)lysine <=> [Dihydrolipoyllysine-residue (2-methylpropanoyl)transferase] S-(2-methylbutanoyl)dihydrolipoyllysine + Thiamin diphosphate (R07604, EC 1.2.4.4). Catalysed by 2-oxoisovalerate dehydrogenase E1 component subunit alpha: FBQ74_08370; 2-oxoisovalerate dehydrogenase E1 component subunit beta: FBQ74_08365.
- [Dihydrolipoyllysine-residue (2-methylpropanoyl)transferase] S-(2-methylbutanoyl)dihydrolipoyllysine => (S)-2-Methylbutanoyl-CoA + Enzyme N6-(dihydrolipoyl)lysine. (S)-2-Methylbutanoyl-CoA + Enzyme N6-(dihydrolipoyl)lysine <=> CoA + [Dihydrolipoyllysine-residue (2-methylpropanoyl)transferase] S-(2-methylbutanoyl)dihydrolipoyllysine (R03174, EC 2.3.1.168). Catalysed by 2-oxoisovalerate dehydrogenase E2 component (dihydrolipoyl transacylase): FBQ74_08360.
- (S)-2-Methylbutanoyl-CoA => 2-Methylbut-2-enoyl-CoA. (S)-2-Methylbutanoyl-CoA + Acceptor <=> 2-Methylbut-2-enoyl-CoA + Reduced acceptor (R03172, EC 1.3.8.7). Catalysed by acyl-CoA dehydrogenase: FBQ74_07000.
- 2-Methylbut-2-enoyl-CoA => (2S,3S)-3-Hydroxy-2-methylbutanoyl-CoA. (2S,3S)-3-Hydroxy-2-methylbutanoyl-CoA <=> 2-Methylbut-2-enoyl-CoA + H2O (R04204, EC 4.2.1.17). Catalysed by 3-hydroxyacyl-CoA dehydrogenase / enoyl-CoA hydratase / 3-hydroxybutyryl-CoA epimerase: fadJ (FBQ74_11770); 3-hydroxyacyl-CoA dehydrogenase / enoyl-CoA hydratase / 3-hydroxybutyryl-CoA epimerase / enoyl-CoA isomerase: fadB (FBQ74_14845).
- (2S,3S)-3-Hydroxy-2-methylbutanoyl-CoA <=> 2-Methylacetoacetyl-CoA. (2S,3S)-3-Hydroxy-2-methylbutanoyl-CoA + NAD+ <=> 2-Methylacetoacetyl-CoA + NADH + H+ (R04203, EC 1.1.1.35). Catalysed by 3-hydroxyacyl-CoA dehydrogenase / enoyl-CoA hydratase / 3-hydroxybutyryl-CoA epimerase: fadJ; 3-hydroxyacyl-CoA dehydrogenase / enoyl-CoA hydratase / 3-hydroxybutyryl-CoA epimerase / enoyl-CoA isomerase: fadB.
- 2-Methylacetoacetyl-CoA => Propanoyl-CoA + Acetyl-CoA. Propanoyl-CoA + Acetyl-CoA <=> CoA + 2-Methylacetoacetyl-CoA (R00927, EC 2.3.1.16). Catalysed by acetyl-CoA acyltransferase: fadI (FBQ74_11775), fadA (FBQ74_14850).
- Acetyl-CoA <=> Acetoacetyl-CoA. 2 Acetyl-CoA <=> CoA + Acetoacetyl-CoA (R00238, EC 2.3.1.16, 2.3.1.9). Catalysed by acetyl-CoA C-acetyltransferase: FBQ74_10040; acetyl-CoA acyltransferase: fadI, fadA.
- [Dihydrolipoyllysine-residue (2-methylpropanoyl)transferase] S-(2-methylpropanoyl)dihydrolipoyllysine => 2-Methylpropanoyl-CoA + Enzyme N6-(dihydrolipoyl)lysine. 2-Methylpropanoyl-CoA + Enzyme N6-(dihydrolipoyl)lysine <=> CoA + [Dihydrolipoyllysine-residue (2-methylpropanoyl)transferase] S-(2-methylpropanoyl)dihydrolipoyllysine (R02662, EC 2.3.1.168). Catalysed by 2-oxoisovalerate dehydrogenase E2 component (dihydrolipoyl transacylase): FBQ74_08360.
- 2-Methylpropanoyl-CoA => 2-Methylprop-2-enoyl-CoA. 2-Methylpropanoyl-CoA + Acceptor <=> 2-Methylprop-2-enoyl-CoA + Reduced acceptor (R02661, EC 1.3.8.7). Catalysed by acyl-CoA dehydrogenase: FBQ74_07000.
- 2-Methylprop-2-enoyl-CoA => (S)-3-Hydroxyisobutyryl-CoA. 2-Methylprop-2-enoyl-CoA + H2O <=> (S)-3-Hydroxyisobutyryl-CoA (R04224, EC 4.2.1.17). Catalysed by 3-hydroxyacyl-CoA dehydrogenase / enoyl-CoA hydratase / 3-hydroxybutyryl-CoA epimerase: fadJ; 3-hydroxyacyl-CoA dehydrogenase / enoyl-CoA hydratase / 3-hydroxybutyryl-CoA epimerase / enoyl-CoA isomerase: fadB.
- (S)-3-Hydroxyisobutyrate <=> (S)-Methylmalonate semialdehyde. (S)-3-Hydroxyisobutyrate + NAD+ <=> (S)-Methylmalonate semialdehyde + NADH + H+ (R05066, EC 1.1.1.31). Catalysed by 3-hydroxyisobutyrate dehydrogenase: mmsB (FBQ74_08625).
- (S)-Methylmalonate semialdehyde => Methylmalonate. (S)-Methylmalonate semialdehyde + NAD+ + H2O <=> Methylmalonate + NADH + H+ (R03869, EC 1.2.1.3). Catalysed by aldehyde dehydrogenase (NAD+): FBQ74_15155.
- 3-Methylcrotonyl-CoA <=> 3-Hydroxyisovaleryl-CoA. 3-Hydroxyisovaleryl-CoA <=> 3-Methylcrotonyl-CoA + H2O (R04137, EC 4.2.1.17). Catalysed by 3-hydroxyacyl-CoA dehydrogenase / enoyl-CoA hydratase / 3-hydroxybutyryl-CoA epimerase: fadJ; 3-hydroxyacyl-CoA dehydrogenase / enoyl-CoA hydratase / 3-hydroxybutyryl-CoA epimerase / enoyl-CoA isomerase: fadB.
- Acetoacetate <=> Acetoacetyl-CoA. Succinyl-CoA + Acetoacetate <=> Succinate + Acetoacetyl-CoA (R00410, EC 2.8.3.5). Catalysed by 3-oxoacid CoA-transferase subunit A: FBQ74_08430; 3-oxoacid CoA-transferase subunit B: FBQ74_08435.
- L-Valine <=> 3-Methyl-2-oxobutanoic acid. L-Valine + 2-Oxoglutarate <=> 3-Methyl-2-oxobutanoic acid + L-Glutamate (R01214, EC 2.6.1.42). Catalysed by branched-chain amino acid aminotransferase: FBQ74_16885.
- L-Valine <=> 3-Methyl-2-oxobutanoic acid. L-Valine + H2O + NAD+ <=> 3-Methyl-2-oxobutanoic acid + Ammonia + NADH + H+ (R01434, EC 1.4.1.9). Catalysed by leucine dehydrogenase: FBQ74_12265.
- 2-Methyl-3-oxopropanoate => Propanoyl-CoA. 2-Methyl-3-oxopropanoate + CoA + NAD+ <=> Propanoyl-CoA + CO2 + NADH + H+ (R00922, EC 1.2.1.27). Catalysed by malonate-semialdehyde dehydrogenase (acetylating) / methylmalonate-semialdehyde dehydrogenase: FBQ74_08640.
- L-Isoleucine <=> (S)-3-Methyl-2-oxopentanoic acid. L-Isoleucine + 2-Oxoglutarate <=> (S)-3-Methyl-2-oxopentanoic acid + L-Glutamate (R02199, EC 2.6.1.42). Catalysed by branched-chain amino acid aminotransferase: FBQ74_16885.

The pathway described above: Valine, leucine and isoleucine degradation - Salinimonas iocasae
KEGG pathway salk00280
Class: Metabolism > Amino acid metabolism

## Modules complete in this genome
- Leucine degradation, leucine => acetoacetate + acetyl-CoA (M00036)
